Organism: Boechera stricta
Source: PlantRegMap
Method: promoter scan with the factor's binding motif, no further support

Genes with the motif in their promoter (748):
Bostr.3640s0093, Bostr.19416s0001, Bostr.7867s0298, Bostr.2392s0052, Bostr.21942s0008, Bostr.13129s0507, Bostr.10273s0119, Bostr.4485s0008, Bostr.22706s0001, Bostr.7867s0010, Bostr.26833s0166, Bostr.20055s0054, Bostr.28243s0065, Bostr.2902s0373, Bostr.26833s0333, Bostr.24513s0195, Bostr.2021s0097, Bostr.11568s0045, Bostr.26527s0125, Bostr.10273s0242, Bostr.26833s0831, Bostr.23794s0246, Bostr.25463s0073, Bostr.13671s0336, Bostr.30057s0083,
Bostr.7542s0001, Bostr.17584s0020, Bostr.20055s0013, Bostr.0556s0671, Bostr.13129s0110, Bostr.19424s0451, Bostr.17402s0001, Bostr.3288s0095, Bostr.26527s0388, Bostr.27895s0080, Bostr.7867s0068, Bostr.19424s0717, Bostr.20129s0144, Bostr.7200s0022, Bostr.23794s0270, Bostr.0124s0031, Bostr.12302s0064, Bostr.2983s0179, Bostr.3877s0001, Bostr.26527s0390, Bostr.7867s0096, Bostr.26959s0322, Bostr.29827s0132, Bostr.23794s0060, Bostr.4824s0058,
Bostr.7128s0585, Bostr.10040s0072, Bostr.23794s0242, Bostr.18473s0004, Bostr.20129s0403, Bostr.2983s0140, Bostr.1460s0108, Bostr.26833s0216, Bostr.13129s0242, Bostr.5022s0099, Bostr.20505s0013, Bostr.26833s0125, Bostr.0568s0464, Bostr.3877s0005, Bostr.0556s0549, Bostr.28625s0221, Bostr.1040s0001, Bostr.13404s0075, Bostr.6251s0048, Bostr.7128s0558, Bostr.26326s0028, Bostr.19424s1069, Bostr.13175s0048, Bostr.26959s0196, Bostr.13158s0286,
Bostr.18351s0154, Bostr.19424s0037, Bostr.15774s0160, Bostr.30275s0048, Bostr.2392s0024, Bostr.18473s0201, Bostr.0556s0088, Bostr.12645s0013, Bostr.7867s1468, Bostr.0597s0115, Bostr.6864s0170, Bostr.7128s0119, Bostr.6864s0024, Bostr.0568s0340, Bostr.0124s0156, Bostr.27991s0057, Bostr.7200s0124, Bostr.25219s0333, Bostr.7128s0546, Bostr.19424s0755, Bostr.15697s0017, Bostr.19427s0030, Bostr.26833s0424, Bostr.7867s1219, Bostr.7867s0700,
Bostr.5342s0014, Bostr.15697s0370, Bostr.12659s0086, Bostr.15774s0230, Bostr.3640s0046, Bostr.6251s0056, Bostr.23794s0269, Bostr.26833s0084, Bostr.13671s0282, Bostr.25219s0252, Bostr.26675s0282, Bostr.15774s0216, Bostr.25219s0538, Bostr.7867s0594, Bostr.26527s0119, Bostr.30275s0222, Bostr.0697s0143, Bostr.8819s0028, Bostr.0597s0010, Bostr.19424s0895, Bostr.7867s0078, Bostr.26675s0320, Bostr.29223s0150, Bostr.7867s1595, Bostr.12659s0178,
Bostr.12659s0299, Bostr.25219s0573, Bostr.11793s0130, Bostr.10199s0021, Bostr.28794s0003, Bostr.18351s0197, Bostr.22252s0026, Bostr.13158s0233, Bostr.0124s0025, Bostr.25993s0089, Bostr.10040s0167, Bostr.7128s0353, Bostr.18351s0151, Bostr.22628s0001, Bostr.20129s0138, Bostr.0556s0550, Bostr.7867s1566, Bostr.7867s1251, Bostr.22685s0006, Bostr.0568s0215, Bostr.6769s0004, Bostr.8111s0006, Bostr.7128s0104, Bostr.29044s0069, Bostr.3359s0146,
Bostr.13158s0275, Bostr.25542s0010, Bostr.3148s0229, Bostr.23794s0236, Bostr.30275s0290, Bostr.3640s0178, Bostr.25463s0219, Bostr.25993s0060, Bostr.23794s0592, Bostr.18473s0202, Bostr.6192s0010, Bostr.9600s0046, Bostr.23794s0364, Bostr.25542s0237, Bostr.26326s0132, Bostr.7867s1588, Bostr.23794s0136, Bostr.0124s0042, Bostr.0568s0073, Bostr.23794s0752, Bostr.20055s0067, Bostr.26833s0321, Bostr.29827s0152, Bostr.15774s0068, Bostr.0124s0061,
Bostr.2902s0254, Bostr.18351s0327, Bostr.19424s0087, Bostr.0556s0011, Bostr.13671s0468, Bostr.7128s0498, Bostr.7305s0078, Bostr.0697s0009, Bostr.4485s0001, Bostr.15697s0449, Bostr.7867s0105, Bostr.15774s0309, Bostr.30275s0207, Bostr.14547s0029, Bostr.7200s0076, Bostr.2618s0051, Bostr.3640s0164, Bostr.30275s0364, Bostr.26833s0638, Bostr.23794s0667, Bostr.0556s0690, Bostr.26527s0051, Bostr.15697s0024, Bostr.0124s0195, Bostr.0697s0045,
Bostr.10040s0043, Bostr.19424s0690, Bostr.0568s0391, Bostr.30275s0272, Bostr.6570s0002, Bostr.22157s0146, Bostr.7200s0170, Bostr.2570s0278, Bostr.7128s0151, Bostr.22252s0375, Bostr.30275s0352, Bostr.8819s0096, Bostr.1774s0028, Bostr.7867s0638, Bostr.30275s0134, Bostr.13129s0174, Bostr.10273s0017, Bostr.23997s0006, Bostr.13671s0409, Bostr.12659s0041, Bostr.2570s0228, Bostr.1460s0172, Bostr.28794s0008, Bostr.14419s0074, Bostr.14419s0046,
Bostr.3148s0142, Bostr.7867s1226, Bostr.10040s0047, Bostr.30275s0480, Bostr.7867s0981, Bostr.19424s0267, Bostr.13158s0211, Bostr.0597s0118, Bostr.30275s0053, Bostr.10689s0134, Bostr.18351s0304, Bostr.22252s0160, Bostr.7867s0192, Bostr.20903s0125, Bostr.19424s0109, Bostr.30275s0052, Bostr.0568s0538, Bostr.27991s0132, Bostr.2902s0278, Bostr.29827s0125, Bostr.10273s0374, Bostr.19424s0381, Bostr.15697s0106, Bostr.30275s0342, Bostr.24399s0047,
Bostr.12659s0090, Bostr.6864s0292, Bostr.29827s0008, Bostr.23794s0303, Bostr.18473s0162, Bostr.7903s0153, Bostr.4824s0039, Bostr.2128s0033, Bostr.13129s0216, Bostr.7128s0538, Bostr.26527s0351, Bostr.26833s0882, Bostr.15774s0349, Bostr.2983s0111, Bostr.29246s0040, Bostr.2983s0139, Bostr.10689s0092, Bostr.0124s0062, Bostr.20910s0017, Bostr.12659s0012, Bostr.26833s0137, Bostr.7867s0197, Bostr.18351s0422, Bostr.25463s0036, Bostr.25993s0005,
Bostr.0597s0116, Bostr.0556s0703, Bostr.12302s0165, Bostr.26326s0074, Bostr.26959s0436, Bostr.23794s0582, Bostr.11793s0006, Bostr.19424s1027, Bostr.14881s0001, Bostr.25993s0595, Bostr.27991s0125, Bostr.23794s0650, Bostr.18473s0268, Bostr.13671s0015, Bostr.24399s0015, Bostr.7867s1418, Bostr.26326s0020, Bostr.0568s0491, Bostr.10064s0065, Bostr.7903s0164, Bostr.26833s0463, Bostr.26675s0081, Bostr.25542s0081, Bostr.0124s0143, Bostr.3640s0088,
Bostr.18473s0392, Bostr.19046s0019, Bostr.30057s0056, Bostr.29223s0038, Bostr.20129s0292, Bostr.18473s0389, Bostr.26833s0771, Bostr.14419s0071, Bostr.19424s0226, Bostr.10273s0481, Bostr.23794s0798, Bostr.7867s0811, Bostr.26833s0124, Bostr.6864s0109, Bostr.7128s0438, Bostr.10689s0093, Bostr.2570s0195, Bostr.10040s0317, Bostr.10273s0342, Bostr.0568s0525, Bostr.3053s0013, Bostr.19424s0833, Bostr.7867s0348, Bostr.27895s0158, Bostr.7867s0291,
Bostr.26959s0300, Bostr.13129s0302, Bostr.2902s0194, Bostr.26675s0048, Bostr.0556s0022, Bostr.4825s0006, Bostr.28625s0199, Bostr.13129s0039, Bostr.19424s0627, Bostr.26833s0623, Bostr.13671s0069, Bostr.7867s0249, Bostr.1774s0016, Bostr.0697s0128, Bostr.25463s0027, Bostr.25219s0141, Bostr.15654s0009, Bostr.26326s0140, Bostr.30275s0040, Bostr.0124s0185, Bostr.25463s0263, Bostr.20910s0014, Bostr.22252s0198, Bostr.0568s0542, Bostr.26833s0962,
Bostr.2983s0108, Bostr.0568s0147, Bostr.7200s0162, Bostr.25993s0391, Bostr.3877s0012, Bostr.25542s0043, Bostr.29223s0068, Bostr.1460s0130, Bostr.25463s0196, Bostr.2983s0087, Bostr.10040s0166, Bostr.7867s0705, Bostr.30275s0330, Bostr.2618s0017, Bostr.17583s0001, Bostr.0124s0140, Bostr.19046s0036, Bostr.18473s0309, Bostr.25219s0104, Bostr.13404s0055, Bostr.26527s0096, Bostr.2983s0025, Bostr.4241s0002, Bostr.5325s0089, Bostr.0597s0009,
Bostr.10273s0455, Bostr.18473s0110, Bostr.15654s0072, Bostr.10058s0008, Bostr.10689s0117, Bostr.20903s0008, Bostr.2570s0304, Bostr.25463s0262, Bostr.11793s0052, Bostr.1460s0015, Bostr.25463s0142, Bostr.3751s0023, Bostr.0597s0046, Bostr.7867s0119, Bostr.29827s0245, Bostr.6251s0114, Bostr.13671s0361, Bostr.7867s1577, Bostr.20505s0117, Bostr.7867s1607, Bostr.13158s0123, Bostr.15654s0082, Bostr.15697s0271, Bostr.23794s0549, Bostr.5763s0025,
Bostr.1774s0012, Bostr.18473s0001, Bostr.23794s0762, Bostr.3359s0088, Bostr.7867s0214, Bostr.7200s0075, Bostr.26959s0432, Bostr.28794s0009, Bostr.19424s0149, Bostr.8819s0075, Bostr.7867s1124, Bostr.1460s0213, Bostr.19424s0371, Bostr.26959s0375, Bostr.12302s0155, Bostr.2128s0061, Bostr.23794s0237, Bostr.7903s0108, Bostr.25993s0413, Bostr.13158s0189, Bostr.13671s0451, Bostr.7128s0384, Bostr.30275s0020, Bostr.2618s0056, Bostr.25993s0201,
Bostr.18473s0205, Bostr.18351s0369, Bostr.7867s1470, Bostr.26675s0040, Bostr.25993s0207, Bostr.26326s0170, Bostr.1040s0019, Bostr.25463s0141, Bostr.7867s0007, Bostr.18351s0423, Bostr.0556s0357, Bostr.25219s0497, Bostr.3279s0022, Bostr.19424s0718, Bostr.23794s0716, Bostr.26959s0180, Bostr.25463s0414, Bostr.10273s0318, Bostr.1040s0077, Bostr.19427s0008, Bostr.25219s0413, Bostr.13129s0328, Bostr.12659s0087, Bostr.26833s0971, Bostr.6864s0010,
Bostr.26833s0167, Bostr.10040s0335, Bostr.29044s0100, Bostr.28243s0061, Bostr.22252s0091, Bostr.22252s0262, Bostr.18351s0229, Bostr.20505s0033, Bostr.24340s0013, Bostr.10040s0022, Bostr.25993s0359, Bostr.22252s0369, Bostr.29223s0135, Bostr.20129s0437, Bostr.15774s0246, Bostr.18473s0095, Bostr.1460s0184, Bostr.26959s0109, Bostr.30057s0059, Bostr.10689s0074, Bostr.3053s0016, Bostr.15697s0110, Bostr.15774s0011, Bostr.26959s0258, Bostr.7867s0260,
Bostr.15697s0056, Bostr.23794s0342, Bostr.0556s0138, Bostr.25463s0114, Bostr.8819s0188, Bostr.15774s0002, Bostr.25219s0161, Bostr.18351s0301, Bostr.26959s0414, Bostr.13158s0048, Bostr.30275s0019, Bostr.20129s0290, Bostr.5022s0069, Bostr.30275s0002, Bostr.13671s0235, Bostr.19424s0926, Bostr.26833s0769, Bostr.26675s0240, Bostr.25993s0544, Bostr.22252s0368, Bostr.3148s0227, Bostr.6251s0032, Bostr.0556s0065, Bostr.13158s0044, Bostr.25463s0145,
Bostr.5022s0112, Bostr.0556s0070, Bostr.11793s0097, Bostr.26527s0445, Bostr.13129s0061, Bostr.0556s0654, Bostr.29827s0288, Bostr.23794s0661, Bostr.3359s0079, Bostr.3877s0011, Bostr.3359s0034, Bostr.19424s0081, Bostr.6864s0177, Bostr.10273s0118, Bostr.0556s0157, Bostr.28625s0029, Bostr.23794s0439, Bostr.2902s0156, Bostr.15697s0112, Bostr.26833s0785, Bostr.13129s0188, Bostr.19427s0017, Bostr.23794s0419, Bostr.23794s0485, Bostr.19424s0617,
Bostr.12659s0359, Bostr.19424s1149, Bostr.7128s0630, Bostr.20129s0339, Bostr.13671s0462, Bostr.0556s0743, Bostr.19424s0001, Bostr.23794s0548, Bostr.25542s0042, Bostr.15774s0295, Bostr.30275s0201, Bostr.23794s0654, Bostr.20505s0027, Bostr.26675s0113, Bostr.18473s0009, Bostr.15697s0438, Bostr.20129s0054, Bostr.7867s1237, Bostr.3877s0006, Bostr.12659s0089, Bostr.0124s0138, Bostr.12659s0031, Bostr.27895s0100, Bostr.15697s0016, Bostr.13158s0031,
Bostr.25993s0100, Bostr.22252s0215, Bostr.26833s0604, Bostr.7305s0039, Bostr.30275s0421, Bostr.26675s0084, Bostr.26833s0197, Bostr.26833s0801, Bostr.13129s0105, Bostr.5022s0021, Bostr.24513s0110, Bostr.6251s0093, Bostr.11774s0002, Bostr.10689s0023, Bostr.7867s1437, Bostr.7867s0039, Bostr.15654s0042, Bostr.23794s0433, Bostr.12302s0146, Bostr.12659s0183, Bostr.20129s0530, Bostr.6251s0015, Bostr.24399s0046, Bostr.10040s0011, Bostr.22157s0151,
Bostr.12302s0036, Bostr.2570s0175, Bostr.23794s0723, Bostr.10040s0248, Bostr.7128s0398, Bostr.20129s0185, Bostr.29044s0070, Bostr.13175s0045, Bostr.0556s0575, Bostr.30057s0057, Bostr.18473s0063, Bostr.0556s0328, Bostr.2570s0118, Bostr.0556s0312, Bostr.22252s0042, Bostr.20129s0532, Bostr.27991s0049, Bostr.26527s0199, Bostr.13129s0217, Bostr.2983s0211, Bostr.10040s0244, Bostr.7867s0820, Bostr.23794s0689, Bostr.26833s0861, Bostr.19424s0365,
Bostr.29827s0234, Bostr.3148s0255, Bostr.15697s0147, Bostr.9345s0032, Bostr.29827s0122, Bostr.25463s0371, Bostr.2618s0067, Bostr.29246s0048, Bostr.7128s0070, Bostr.19427s0009, Bostr.7128s0087, Bostr.7867s0216, Bostr.0568s0257, Bostr.1774s0013, Bostr.7867s1604, Bostr.26326s0010, Bostr.30275s0197, Bostr.3148s0145, Bostr.7128s0559, Bostr.18351s0289, Bostr.15697s0065, Bostr.18473s0263, Bostr.7365s0060, Bostr.7867s0123, Bostr.10273s0069,
Bostr.7903s0003, Bostr.23794s0788, Bostr.7867s1567, Bostr.27991s0141, Bostr.26833s0462, Bostr.3148s0220, Bostr.13129s0325, Bostr.11793s0045, Bostr.7867s0717, Bostr.10689s0029, Bostr.28243s0040, Bostr.26833s0138, Bostr.12659s0058, Bostr.19424s0769, Bostr.30275s0334, Bostr.22252s0045, Bostr.7867s0687, Bostr.25542s0078, Bostr.2902s0108, Bostr.19424s0074, Bostr.15894s0001, Bostr.25219s0060, Bostr.7128s0707, Bostr.10040s0296, Bostr.23794s0618,
Bostr.13671s0049, Bostr.30275s0203, Bostr.8819s0151, Bostr.0568s0529, Bostr.10040s0334, Bostr.0697s0004, Bostr.26959s0439, Bostr.13158s0012, Bostr.10040s0206, Bostr.7128s0478, Bostr.19424s0907, Bostr.8169s0002, Bostr.6251s0057, Bostr.3148s0257, Bostr.15697s0070, Bostr.10689s0014, Bostr.3288s0107, Bostr.7867s1078, Bostr.12659s0161, Bostr.20129s0321, Bostr.7867s1170, Bostr.26833s0934, Bostr.0556s0040, Bostr.28625s0053, Bostr.10040s0113,
Bostr.26959s0406, Bostr.6251s0115, Bostr.3877s0016, Bostr.10040s0178, Bostr.0568s0533, Bostr.26527s0103, Bostr.6864s0204, Bostr.7200s0071, Bostr.0124s0006, Bostr.8819s0116, Bostr.13129s0459, Bostr.25494s0024, Bostr.25463s0102, Bostr.3148s0038, Bostr.3640s0016, Bostr.13129s0247, Bostr.26833s0863, Bostr.0568s0339, Bostr.29827s0085, Bostr.29246s0047, Bostr.7867s0837, Bostr.4824s0054, Bostr.13404s0030, Bostr.3148s0092, Bostr.7867s0226,
Bostr.29514s0057, Bostr.26326s0003, Bostr.2902s0058, Bostr.7903s0097, Bostr.19424s0198, Bostr.0568s0463, Bostr.7867s0075, Bostr.13129s0180, Bostr.18351s0118, Bostr.8111s0005, Bostr.26675s0147, Bostr.12433s0001, Bostr.7128s0268, Bostr.25219s0180, Bostr.0568s0401, Bostr.7867s1580, Bostr.2983s0155, Bostr.3148s0180, Bostr.15774s0136, Bostr.25219s0317, Bostr.7867s1148, Bostr.0556s0139, Bostr.2983s0146, Bostr.20903s0169, Bostr.26326s0176,
Bostr.26833s0252, Bostr.19424s1126, Bostr.26675s0231, Bostr.4982s0002, Bostr.7867s0805, Bostr.7867s0688, Bostr.3148s0201, Bostr.23794s0542, Bostr.26675s0342, Bostr.15774s0076, Bostr.25993s0240, Bostr.26833s0388, Bostr.7867s1322, Bostr.10689s0089, Bostr.18351s0174, Bostr.25463s0011, Bostr.25219s0033, Bostr.24513s0163, Bostr.7867s1550, Bostr.22252s0292, Bostr.0556s0507, Bostr.26675s0386, Bostr.23794s0327

Regulon: Bostr.0597s0095 targets
